Organism: Homo sapiens
Evidence: text mining, prediction, high-throughput screens or automatic expansion of pathway diagrams; not curated as such by hand

Text-mined or predicted regulation:
1. Transcription factors without a cited paper, each regulates transcription of [this gene product]: AR, CEBPA, CTCF, E2F1, EGR1, STAT1, TFAP2C [PAZAR, DoRothEA confidence D]

Intercellular roles and location: intracellular, plasma membrane, transmembrane, transmembrane predicted

Target: CABP7
Identifier: Q86V35
Protein name: Calcium-binding protein 7